Organism: Solanum tuberosum
Source: MapMan bin assignment (PLAZA 5.0)

Genes assigned to this bin (2):
- LOC102581805 (type III polyketide synthase B)
- LOC102588465 (type III polyketide synthase A)

MapMan bin: Cell wall organisation > sporopollenin > biosynthesis > hydroxyalkyl alpha-pyrone synthase
Identifier: 21.8.1.5
Parent bin: Cell wall organisation > sporopollenin > biosynthesis
